# Carbapenem biosynthesis - Polymorphospora rubra
KEGG pathway pry00332
Organism: Polymorphospora rubra (Prokaryotes > Bacteria > Actinomycetota > Polymorphospora)
The steps and any description are KEGG's general ones. This genome's genes are matched to them by orthology.
Class: Metabolism > Biosynthesis of other secondary metabolites

Reactions:
  L-Glutamate => L-Glutamyl 5-phosphate. ATP + L-Glutamate <=> ADP + L-Glutamyl 5-phosphate (R00239, EC 2.7.2.11). Catalysed by glutamate 5-kinase: proB (Prubr_16540).
  L-Glutamyl 5-phosphate => L-Glutamate 5-semialdehyde. L-Glutamate 5-semialdehyde + Orthophosphate + NADP+ <=> L-Glutamyl 5-phosphate + NADPH + H+ (R03313, EC 1.2.1.41). Catalysed by glutamate-5-semialdehyde dehydrogenase: proA_1 (Prubr_16550), proA_2 (Prubr_44560).
